# RNA biosynthesis > transcriptional regulation > bZIP  transcription factor superfamily > transcription factor (HY5)

Organism: Aquilegia oxysepala
Source: MapMan bin assignment (PLAZA 5.0)

Genes assigned to this bin (2):
- Aqoxy7G02115
- Aqoxy2G02426

Identifier: 15.5.4.3
Parent bin: RNA biosynthesis > transcriptional regulation > bZIP  transcription factor superfamily
